Amino sugar and nucleotide sugar metabolism in Brettanomyces bruxellensis
Subsystem of Dekkera_bruxellensis (Yeast-Species-GEMs, originalModels), a genome-scale metabolic model of Brettanomyces bruxellensis. It holds 21 reactions and 24 genes.

- ATP + D-galactose -> ADP + alpha-D-galactose 1-phosphate + H+ in the cytoplasm. galactokinase (EC 2.7.1.6), encoded by GAL1 [Dekkera_bruxellensis@Seq_4659].
- alpha-D-galactose 1-phosphate + H+ + UTP -> diphosphate + UDP-D-galactose in the cytoplasm. galactose-1-phosphate uridylyltransferase (EC 2.7.7.12), encoded by GAL7 [Dekkera_bruxellensis@Seq_3293].
- UDP-D-glucose <-> UDP-D-galactose in the cytoplasm. UDPglucose 4-epimerase (EC 5.1.3.2, 5.1.3.3), encoded by GAL10 [Dekkera_bruxellensis@Seq_4119].
- alpha-D-galactose 1-phosphate + UDP-D-glucose <-> D-glucose 1-phosphate + UDP-D-galactose in the cytoplasm. UDPglucose--hexose-1-phosphate uridylyltransferase (EC 2.7.7.12), encoded by GAL7 [Dekkera_bruxellensis@Seq_3293].
- D-glucose 6-phosphate <-> D-glucose 1-phosphate in the cytoplasm. phosphoglucomutase (EC 5.4.2.2), encoded by PGM2 [YMR105C] or PGM1 [A0A3F2Y1L3_DEKBR].
- D-glucose 1-phosphate + H+ + UTP <-> diphosphate + UDP-D-glucose in the cytoplasm. UTP-glucose-1-phosphate uridylyltransferase (EC 2.7.7.9), encoded by UGP1 [A0A3F2Y293_DEKBR].
- ATP + D-fructose -> ADP + D-fructose 6-phosphate + H+ in the cytoplasm. hexokinase (D-fructose:ATP) (EC 2.7.1.1), encoded by YLR446W [A0A3F2YAF6_DEKBR] or HXK1 [YFR053C] or HXK2 [A0A3F2Y4Q4_DEKBR].
- D-glucose 6-phosphate <-> D-fructose 6-phosphate in the cytoplasm. glucose-6-phosphate isomerase (EC 5.3.1.9), encoded by PGI1 [A0A3F2Y746_DEKBR].
- D-fructose 6-phosphate + L-glutamine -> alpha-D-glucosamine 6-phosphate + L-glutamate in the cytoplasm. glutamine-fructose-6-phosphate transaminase (EC 2.6.1.16), encoded by GFA1 [A0A3F2Y249_DEKBR].
- acetyl-CoA + alpha-D-glucosamine 6-phosphate <-> CoA + H+ + N-acetyl-D-glucosamine 6-phosphate in the cytoplasm. N-acetylglucosamine-6-phosphate synthase (EC 2.3.1.4), encoded by GNA1 [Dekkera_bruxellensis@Seq_2587].
- N-acetyl-D-glucosamine 6-phosphate <-> N-acetyl-alpha-D-glucosamine 1-phosphate in the cytoplasm. phosphoacetylglucosamine mutase (EC 5.4.2.3), encoded by PCM1 [A0A3F2YA65_DEKBR].
- H+ + N-acetyl-alpha-D-glucosamine 1-phosphate + UTP <-> diphosphate + UDP-N-acetyl-alpha-D-glucosamine in the cytoplasm. UDP-N-acetylglucosamine diphosphorylase (EC 2.7.7.23), encoded by QRI1 [A0A3F2Y7I5_DEKBR].
- UDP-N-acetyl-alpha-D-glucosamine -> chitin + H+ + UDP in the cytoplasm. chitin synthase (EC 2.4.1.16), encoded by CHS3 [A0A3F2Y7C2_DEKBR] or CHS2 [YBR038W] or CHS1 [A0A3F2XX49_DEKBR].
- chitin [cytoplasm] + H2O [cytoplasm] -> acetate [cytoplasm] + chitosan [cell envelope] + H+ [cytoplasm]. chitin deacetylase (EC 3.5.1.41), encoded by CDA1 [YLR307W] or CDA2 [A0A3F2Y0P5_DEKBR].
- alpha-D-glucosamine 1-phosphate <-> alpha-D-glucosamine 6-phosphate in the cytoplasm. phosphoglucosamine mutase (EC 5.4.2.3), encoded by PCM1 [A0A3F2YA65_DEKBR].
- D-mannose 6-phosphate <-> D-fructose 6-phosphate in the cytoplasm. mannose-6-phosphate isomerase (EC 5.3.1.8), encoded by PMI40 [A0A3F2Y9P9_DEKBR].
- ATP + D-glucose -> ADP + D-glucose 6-phosphate + H+ in the cytoplasm. hexokinase (D-glucose:ATP) (EC 2.7.1.1, 2.7.1.2), encoded by YLR446W [A0A3F2YAF6_DEKBR] or GLK1 [YCL040W] or HXK1 [YFR053C] or HXK2 [A0A3F2Y4Q4_DEKBR].
- ATP + D-mannose -> ADP + D-mannose 6-phosphate + H+ in the cytoplasm. hexokinase (D-mannose:ATP) (EC 2.7.1.1), encoded by YLR446W [A0A3F2YAF6_DEKBR] or HXK1 [YFR053C] or HXK2 [A0A3F2Y4Q4_DEKBR].
- D-mannose 1-phosphate <-> D-mannose 6-phosphate in the cytoplasm. phosphomannomutase (EC 5.4.2.8), encoded by SEC53 [A0A3F2Y282_DEKBR].
- D-mannose 1-phosphate + GTP + H+ -> diphosphate + GDP-alpha-D-mannose in the cytoplasm. mannose-1-phosphate guanylyltransferase (EC 2.7.7.13), encoded by PSA1 [A0A3F2Y7A7_DEKBR].
- alpha-D-ribose 1-phosphate(2-) <-> ribose-5-phosphate in the cytoplasm. phosphopentomutase (EC 5.4.2.2, 5.4.2.7), encoded by PGM1 [A0A3F2Y1L3_DEKBR] or PGM2 [YMR105C] or PRM15 [A0A3F2Y7F2_DEKBR].